A KEGG organism pathway
Organism: Prevotella histicola (Prokaryotes > Bacteria > Bacteroidota > Prevotella)
Genes are placed on KEGG's reference pathway by orthology. The organism may not use every step.
Only part of this genome's gene assignments is listed here.

Reactions:
- beta-Alanine => Pantothenate. ATP + (R)-Pantoate + beta-Alanine <=> AMP + Diphosphate + Pantothenate (R02473, EC 6.3.2.1). Catalysed by pantoate--beta-alanine ligase: J5A62_04420.
- L-Aspartate => beta-Alanine. L-Aspartate <=> beta-Alanine + CO2 (R00489, EC 4.1.1.11). Catalysed by aspartate 1-decarboxylase: J5A62_04415.

This pathway is beta-Alanine metabolism - Prevotella histicola.
KEGG pathway phis00410
Class: Metabolism > Metabolism of other amino acids
